Amino acid transport across the plasma membrane

Organism: Plasmodium falciparum
Source: Reactome R-PFA-352230; GO: amino acid transport (GO:0006865)

Inferred computationally, by protein orthology, from the curated human pathway; names of forms and residue numbers follow that pathway's proteins.

Part of: SLC-mediated transport of amino acids

PMID: 18195088

Steps (the source gives no order):

Reaction 1: SLC6A15-mediated amino acid uptake
Inputs: ligands of SLC6A15 [extracellular region] + Na+ [extracellular region]
Outputs: ligands of SLC6A15 [cytosol] + Na+ [cytosol]
Enzyme or catalyst: Homologues of SLC6A15 [plasma membrane], amino acid transmembrane transporter activity
Where:
  ligands of SLC6A15 = any of L-Ala, L-Asn, L-Gln, L-Ile, L-Leu, L-Met, L-Pro, L-Thr, L-Val, Cys, L-Ser, HPRO
  L-Ala = L-alanine zwitterion
  L-Asn = L-asparagine zwitterion
  L-Gln = L-glutamine zwitterion
  L-Ile = L-isoleucine zwitterion
  L-Leu = L-leucine zwitterion
  L-Met = L-methionine zwitterion
  L-Pro = L-proline zwitterion
  L-Thr = L-threonine zwitterion
  L-Val = L-valine zwitterion
  Cys = L-cysteine zwitterion
  L-Ser = L-serine zwitterion
  HPRO = trans-4-hydroxy-L-proline zwitterion
  Homologues of SLC6A15 = any of SLC6A15 (PF3D7_0209600), SLC6A15 (PF3D7_1132500)
PMID: 16226721

Reaction 2: SLC6A20 cotransports L-Pro, Na+ from the extracellular region to cytosol
Inputs: Na+ [extracellular region] + L-Pro [extracellular region]
Outputs: Na+ [cytosol] + L-Pro [cytosol]
Enzyme or catalyst: Homologues of SLC6A20 [plasma membrane], amino acid transmembrane transporter activity
Where:
  Homologues of SLC6A20 = any of SLC6A20 (PF3D7_0209600), SLC6A20 (PF3D7_1132500)
PMID: 15632147

Reaction 3: SLC6A14-mediated uptake of basic and neutral amino acids and of beta-alanine
Inputs: SLC6A14 ligands [extracellular region] + Cl- [extracellular region] + 2 Na+ [extracellular region]
Outputs: 2 Na+ [cytosol] + SLC6A14 ligands [cytosol] + Cl- [cytosol]
Enzyme or catalyst: Homologues of SLC6A14 [plasma membrane], amino acid transmembrane transporter activity
Where:
  SLC6A14 ligands = any of L-Ala, L-Arg, L-His, L-Ile, L-Leu, L-Lys, L-Met, L-Val, Cys, L-Ser, b-Ala, Gly, L-Trp
  L-Arg = L-argininium(1+)
  L-His = L-histidine zwitterion
  L-Lys = L-lysinium(1+)
  b-Ala = beta-alanine zwitterion
  Gly = glycine zwitterion
  L-Trp = L-tryptophan zwitterion
  Homologues of SLC6A14 = any of SLC6A14 (PF3D7_0209600), SLC6A14 (PF3D7_1132500)
PMID: 10446133, 18599538

Reaction 4: SLC6A12 (BGT-1)-mediated uptake of GABA and betaine
Inputs: ligands of SLC6A12 (BGT-1) [extracellular region] + 2 Cl- [extracellular region] + 3 Na+ [extracellular region]
Outputs: 3 Na+ [cytosol] + 2 Cl- [cytosol] + ligands of SLC6A12 (BGT-1) [cytosol]
Enzyme or catalyst: Homologues of SLC6A12 [plasma membrane], amino acid transmembrane transporter activity
Where:
  ligands of SLC6A12 (BGT-1) = any of GABA, b-Ala, BET, DAB
  GABA = gamma-aminobutyric acid zwitterion
  BET = glycine betaine
  DAB = L-2,4-diaminobutyric acid
  Homologues of SLC6A12 = any of SLC6A12 (PF3D7_0209600), SLC6A12 (PF3D7_1132500)
PMID: 7589472, 10358010

Reaction 5: SLC6A19-mediated uptake of neutral amino acids
Inputs: ligands of SLC6A19 [extracellular region] + Na+ [extracellular region]
Outputs: ligands of SLC6A19 [cytosol] + Na+ [cytosol]
Enzyme or catalyst: Homologues of SLC6A19 [plasma membrane], amino acid transmembrane transporter activity
Where:
  ligands of SLC6A19 = any of Gly, L-Ala, L-Gln, L-Ile, L-Leu, L-Met, L-Phe, L-Trp, L-Tyr, L-Val, Cys, L-Ser
  L-Phe = L-phenylalanine zwitterion
  L-Tyr = L-tyrosine zwitterion
  Homologues of SLC6A19 = any of SLC6A19 (PF3D7_0209600), SLC6A19 (PF3D7_1132500)
PMID: 15286788, 15286787

Reaction 6: SLC6A6-mediated uptake of taurine and beta-alanine
Inputs: Cl- [extracellular region] + 2 Na+ [extracellular region] + ligands of SLC6A6 [extracellular region]
Outputs: 2 Na+ [cytosol] + ligands of SLC6A6 [cytosol] + Cl- [cytosol]
Enzyme or catalyst: Homologues of SLC6A6 [plasma membrane], amino acid transmembrane transporter activity
Where:
  ligands of SLC6A6 = any of b-Ala, TAU
  TAU = taurine zwitterion
  Homologues of SLC6A6 = any of SLC6A6 (PF3D7_0209600), SLC6A6 (PF3D7_1132500)
PMID: 8010975

Genes (2): PF3D7_0209600, PF3D7_1132500